# Pyrimidine metabolism - Haliaeetus leucocephalus (bald eagle)
KEGG pathway hle00240
Organism: Haliaeetus leucocephalus (bald eagle) (Eukaryotes > Animals > Birds > Accipitriformes)
Derived from the reference map by orthology, which does not show that the pathway is active here.
Only part of this genome's gene assignments is listed here.
Class: Metabolism > Nucleotide metabolism

Pyrimidine degradation, uracil => beta-alanine, thymine => 3-aminoisobutanoate (module M00046, complete in this genome)
(1) Uracil <=> 5,6-Dihydrouracil. 5,6-Dihydrouracil + NADP+ <=> Uracil + NADPH + H+ (R00978, EC 1.3.1.2). Catalysed by dihydropyrimidine dehydrogenase (NADP+): DPYD (104841242).
(2) 5,6-Dihydrouracil <=> 3-Ureidopropionate. 5,6-Dihydrouracil + H2O <=> 3-Ureidopropionate (R02269, EC 3.5.2.2). Catalysed by dihydropyrimidinase: DPYS (104837707).
(3) 3-Ureidopropionate => beta-Alanine. 3-Ureidopropionate + H2O <=> beta-Alanine + CO2 + Ammonia (R00905, EC 3.5.1.6). Catalysed by beta-ureidopropionase: UPB1 (104836540).
(4) New starting compound: Thymine <=> (R)-5,6-Dihydrothymine. (R)-5,6-Dihydrothymine + NADP+ <=> Thymine + NADPH + H+ (R01415, EC 1.3.1.2). Catalysed by dihydropyrimidine dehydrogenase (NADP+): DPYD.
(5) (R)-5,6-Dihydrothymine <=> (R)-3-Ureidoisobutyrate. (R)-5,6-Dihydrothymine + H2O <=> (R)-3-Ureidoisobutyrate (R03055, EC 3.5.2.2). Catalysed by dihydropyrimidinase: DPYS.
(6) (R)-3-Ureidoisobutyrate => (R)-3-Amino-2-methylpropanoate. (R)-3-Ureidoisobutyrate + H2O <=> (R)-3-Amino-2-methylpropanoate + CO2 + Ammonia (R04666, EC 3.5.1.6). Catalysed by beta-ureidopropionase: UPB1.

Pyrimidine deoxyribonucleotide biosynthesis, UDP => dTTP (module M00938, complete in this genome)
(1) UDP => dUDP. dUDP + Thioredoxin disulfide + H2O <=> Thioredoxin + UDP (R02018, EC 1.17.4.1). Catalysed by ribonucleoside-diphosphate reductase subunit M1: RRM1 (104837516); ribonucleoside-diphosphate reductase subunit M2: RRM2 (104831244), RRM2B (104837718).
(2) dUDP <=> dUTP. ATP + dUDP <=> ADP + dUTP (R02331, EC 2.7.4.6). Catalysed by nucleoside-diphosphate kinase: NME6 (104833454); adenylate/nucleoside-diphosphate kinase: AK9 (104828176).
(3) dUTP => dUMP. dUTP + H2O <=> dUMP + Diphosphate (R02100, EC 3.6.1.23). Catalysed by dUTP diphosphatase: DUT (104834497).
(4) dUMP => dTMP. dUMP + 5,10-Methylenetetrahydrofolate <=> Dihydrofolate + dTMP (R02101, EC 2.1.1.45). Catalysed by thymidylate synthase: TYMS (104836004).
(5) dTMP => dTDP. ATP + dTMP <=> ADP + dTDP (R02094, EC 2.7.4.9). Catalysed by dTMP kinase: DTYMK (104827891).
(6) dTDP <=> dTTP. ATP + dTDP <=> ADP + dTTP (R02093, EC 2.7.4.6). Catalysed by nucleoside-diphosphate kinase: NME6; adenylate/nucleoside-diphosphate kinase: AK9.

Pyrimidine ribonucleotide biosynthesis, UMP => UDP/UTP,CDP/CTP (module M00052, complete in this genome)
(1) UMP <=> UDP. ATP + UMP <=> ADP + UDP (R00158, EC 2.7.4.14). Catalysed by UMP-CMP kinase 2, mitochondrial: CMPK2 (104831284).
(2) UDP <=> UTP. ATP + UDP <=> ADP + UTP (R00156, EC 2.7.4.6). Catalysed by nucleoside-diphosphate kinase: NME6; adenylate/nucleoside-diphosphate kinase: AK9.
(3) UTP => CTP. ATP + UTP + Ammonia <=> ADP + Orthophosphate + CTP (R00571, EC 6.3.4.2). Catalysed by CTP synthase: CTPS1 (104837235), CTPS2 (104840542). Alternatively: ATP + UTP + L-Glutamine + H2O <=> ADP + Orthophosphate + CTP + L-Glutamate (R00573, EC 6.3.4.2). Catalysed by CTP synthase: CTPS1, CTPS2.
(4) CTP <=> CDP. ATP + CDP <=> ADP + CTP (R00570, EC 2.7.4.6). Catalysed by nucleoside-diphosphate kinase: NME6; adenylate/nucleoside-diphosphate kinase: AK9.

Deoxyribonucleotide biosynthesis, ADP/GDP/CDP/UDP => dATP/dGTP/dCTP/dUTP (module M00053, complete in this genome)
(1) ADP => dADP. dADP + Thioredoxin disulfide + H2O <=> Thioredoxin + ADP (R02017, EC 1.17.4.1). Catalysed by ribonucleoside-diphosphate reductase subunit M1: RRM1; ribonucleoside-diphosphate reductase subunit M2: RRM2, RRM2B.
(2) dADP => dATP. ATP + dADP <=> ADP + dATP (R01137, EC 2.7.4.6). Catalysed by nucleoside-diphosphate kinase: NME6; adenylate/nucleoside-diphosphate kinase: AK9.
(3) New starting compound: GDP => dGDP. dGDP + Thioredoxin disulfide + H2O <=> GDP + Thioredoxin (R02019, EC 1.17.4.1). Catalysed by ribonucleoside-diphosphate reductase subunit M1: RRM1; ribonucleoside-diphosphate reductase subunit M2: RRM2, RRM2B.
(4) dGDP => dGTP. ATP + dGDP <=> ADP + dGTP (R01857, EC 2.7.4.6). Catalysed by nucleoside-diphosphate kinase: NME6; adenylate/nucleoside-diphosphate kinase: AK9.
(5) New starting compound: CDP => dCDP. dCDP + Thioredoxin disulfide + H2O <=> Thioredoxin + CDP (R02024, EC 1.17.4.1). Catalysed by ribonucleoside-diphosphate reductase subunit M1: RRM1; ribonucleoside-diphosphate reductase subunit M2: RRM2, RRM2B.
(6) dCDP <=> dCTP. ATP + dCDP <=> ADP + dCTP (R02326, EC 2.7.4.6). Catalysed by nucleoside-diphosphate kinase: NME6; adenylate/nucleoside-diphosphate kinase: AK9.
(7) New starting compound: UDP => dUDP. Reaction R02018 (RRM1, RRM2, RRM2B), as in step 1 of module M00938.
(8) dUDP <=> dUTP. Reaction R02331 (NME6, AK9), as in step 2 of module M00938.

De novo pyrimidine biosynthesis, glutamine (+ PRPP) => UMP (module M00051, partly present)
(1) L-Glutamine => Carbamoyl phosphate. 2 ATP + L-Glutamine + HCO3- + H2O <=> 2 ADP + Orthophosphate + L-Glutamate + Carbamoyl phosphate (R00575, EC 6.3.5.5). Catalysed by carbamoyl-phosphate synthase / aspartate carbamoyltransferase / dihydroorotase: CAD (104830758).
(2) Carbamoyl phosphate => N-Carbamoyl-L-aspartate. Carbamoyl phosphate + L-Aspartate <=> Orthophosphate + N-Carbamoyl-L-aspartate (R01397, EC 2.1.3.2). Catalysed by carbamoyl-phosphate synthase / aspartate carbamoyltransferase / dihydroorotase: CAD.
(3) N-Carbamoyl-L-aspartate <=> (S)-Dihydroorotate. (S)-Dihydroorotate + H2O <=> N-Carbamoyl-L-aspartate (R01993, EC 3.5.2.3). Catalysed by carbamoyl-phosphate synthase / aspartate carbamoyltransferase / dihydroorotase: CAD.
(4) (S)-Dihydroorotate <=> Orotate. (S)-Dihydroorotate + Quinone <=> Orotate + Hydroquinone (R01868, EC 1.3.5.2). Catalysed by dihydroorotate dehydrogenase: DHODH (104839398).
(5) Orotate + 5-Phospho-alpha-D-ribose 1-diphosphate <=> Orotidine 5'-phosphate. Orotidine 5'-phosphate + Diphosphate <=> Orotate + 5-Phospho-alpha-D-ribose 1-diphosphate (R01870, EC 2.4.2.10). Catalysed by uridine monophosphate synthetase: UMPS (104833342).
(6) Orotidine 5'-phosphate => UMP. Orotidine 5'-phosphate <=> UMP + CO2 (R00965, EC 4.1.1.23). Catalysed by uridine monophosphate synthetase: UMPS.

Further reactions
* UMP => Uridine. UMP + H2O <=> Uridine + Orthophosphate (R00963, EC 3.1.3.5). Catalysed by 5'-nucleotidase: NT5C2 (104830095); 5'-nucleotidase: NT5E (104830703).
* Uridine => UMP. ATP + Uridine <=> ADP + UMP (R00964, EC 2.7.1.48). Catalysed by uridine kinase: 104830779, UCKL1 (104833007), UCK1 (104833894), UCK2 (104840661).
* Uracil <=> Pseudouridine 5'-phosphate. Uracil + D-Ribose 5-phosphate <=> Pseudouridine 5'-phosphate + H2O (R01055, EC 4.2.1.70). Catalysed by pseudouridylate synthase / pseudouridine kinase: 104830974.
* Uridine => UMP. UTP + Uridine <=> UDP + UMP (R00967). Catalysed by uridine kinase: 104830779, UCKL1, UCK1, UCK2.
* Uridine => UMP. GTP + Uridine <=> GDP + UMP (R00968, EC 2.7.1.48). Catalysed by uridine kinase: 104830779, UCKL1, UCK1, UCK2.
* Uridine => UMP. ITP + Uridine <=> IDP + UMP (R00970). Catalysed by uridine kinase: 104830779, UCKL1, UCK1, UCK2.
* Uridine <=> Uracil. Uridine + Orthophosphate <=> Uracil + alpha-D-Ribose 1-phosphate (R01876, EC 2.4.2.3). Catalysed by uridine phosphorylase: UPP2 (104829049), UPP1 (104835849).
* Uridine => UMP. dGTP + Uridine <=> dGDP + UMP (R01880). Catalysed by uridine kinase: 104830779, UCKL1, UCK1, UCK2.
* Uridine => UMP. dTTP + Uridine <=> dTDP + UMP (R02097). Catalysed by uridine kinase: 104830779, UCKL1, UCK1, UCK2.
* Uridine => UMP. dCTP + Uridine <=> dCDP + UMP (R02327). Catalysed by uridine kinase: 104830779, UCKL1, UCK1, UCK2.
* Uridine => UMP. dUTP + Uridine <=> dUDP + UMP (R02332). Catalysed by uridine kinase: 104830779, UCKL1, UCK1, UCK2.
* UDP => UMP. UDP + H2O <=> UMP + Orthophosphate (R00155, EC 3.6.1.5, 3.6.1.6). Catalysed by apyrase: ENTPD3 (104828615), ENTPD8 (104829991), 104830015, 104830017, ENTPD1 (104830149); ectonucleoside triphosphate diphosphohydrolase 5/6: ENTPD6 (104838196), ENTPD5 (104841792); soluble calcium-activated nucleotidase 1: CANT1 (104832101); ectonucleoside triphosphate diphosphohydrolase 4: ENTPD4 (104828844).
* dUMP => dUDP. ATP + dUMP <=> ADP + dUDP (R02098, EC 2.7.4.9). Catalysed by dTMP kinase: DTYMK.
* dUMP => Deoxyuridine. dUMP + H2O <=> Deoxyuridine + Orthophosphate (R02102, EC 3.1.3.5, 3.1.3.89). Catalysed by 5'-nucleotidase: NT5C2; 5'-deoxynucleotidase: HDDC2 (104828664); 5'-nucleotidase: NT5E.
* Deoxyuridine => dUMP. ATP + Deoxyuridine <=> ADP + dUMP (R02099, EC 2.7.1.21). Catalysed by thymidine kinase: TK1 (104832131), TK2 (104842731).
* Deoxyuridine <=> Uracil. Deoxyuridine + Orthophosphate <=> Uracil + 2-Deoxy-D-ribose 1-phosphate (R02484, EC 2.4.2.3). Catalysed by uridine phosphorylase: UPP2, UPP1.
* dTMP => Thymidine. dTMP + H2O <=> Thymidine + Orthophosphate (R01569, EC 3.1.3.5, 3.1.3.89). Catalysed by 5'-nucleotidase: NT5C2; 5'-deoxynucleotidase: HDDC2; 5'-nucleotidase: NT5E.
* Thymidine => dTMP. ATP + Thymidine <=> ADP + dTMP (R01567, EC 2.7.1.21). Catalysed by thymidine kinase: TK1, TK2.
* dTDP => dTMP. dTDP + H2O <=> dTMP + Orthophosphate (R02092, EC 3.6.1.5). Catalysed by apyrase: ENTPD3, ENTPD8, 104830015, 104830017, ENTPD1.
* dTTP => dTDP. dTTP + H2O <=> dTDP + Orthophosphate (R02095, EC 3.6.1.5). Catalysed by apyrase: ENTPD3, ENTPD8, 104830015, 104830017, ENTPD1.
* dTTP => dTMP. dTTP + H2O <=> dTMP + Diphosphate (R11323, EC 3.6.1.9, 3.6.1.-). Catalysed by ectonucleotide pyrophosphatase/phosphodiesterase family member 1/3: ENPP1 (104836234), ENPP3 (104836235); putative bifunctional nucleoside triphosphate pyrophosphatase / methyltransferase: ASMTL (104839872).
* UTP => UDP. UTP + H2O <=> UDP + Orthophosphate (R00159, EC 3.6.1.5). Catalysed by apyrase: ENTPD3, ENTPD8, 104830015, 104830017, ENTPD1.
* UTP => UMP. UTP + H2O <=> UMP + Diphosphate (R00662, EC 3.6.1.9, 3.6.1.-). Catalysed by ectonucleotide pyrophosphatase/phosphodiesterase family member 1/3: ENPP1, ENPP3; putative bifunctional nucleoside triphosphate pyrophosphatase / methyltransferase: ASMTL.
* CTP => CMP. CTP + H2O <=> CMP + Diphosphate (R00515, EC 3.6.1.9, 3.6.1.-). Catalysed by ectonucleotide pyrophosphatase/phosphodiesterase family member 1/3: ENPP1, ENPP3; putative bifunctional nucleoside triphosphate pyrophosphatase / methyltransferase: ASMTL.
* Cytidine => CMP. ATP + Cytidine <=> ADP + CMP (R00513, EC 2.7.1.48). Catalysed by uridine kinase: 104830779, UCKL1, UCK1, UCK2.
* CMP => Cytidine. CMP + H2O <=> Cytidine + Orthophosphate (R00511, EC 3.1.3.5, 3.1.3.91). Catalysed by 5'-nucleotidase: NT5C2; 5'-nucleotidase: NT5E; 7-methylguanosine nucleotidase: NT5C3A (104832031), NT5C3B (104843035).
* Cytidine => CMP. UTP + Cytidine <=> UDP + CMP (R00516). Catalysed by uridine kinase: 104830779, UCKL1, UCK1, UCK2.
* CMP <=> CDP. ATP + CMP <=> ADP + CDP (R00512, EC 2.7.4.14). Catalysed by UMP-CMP kinase 2, mitochondrial: CMPK2.
* CDP => CMP. CDP + H2O <=> CMP + Orthophosphate (R00514, EC 3.6.1.5). Catalysed by apyrase: ENTPD3, ENTPD8, 104830015, 104830017, ENTPD1.
* dCMP => dUMP. dCMP + H2O <=> dUMP + Ammonia (R01663, EC 3.5.4.12). Catalysed by dCMP deaminase: DCTD (104833372).
* dCMP => Deoxycytidine. dCMP + H2O <=> Deoxycytidine + Orthophosphate (R01664, EC 3.1.3.5, 3.1.3.89). Catalysed by 5'-nucleotidase: NT5C2; 5'-deoxynucleotidase: HDDC2; 5'-nucleotidase: NT5E.
* Deoxycytidine => dCMP. ATP + Deoxycytidine <=> ADP + dCMP (R01666, EC 2.7.1.74). Catalysed by deoxycitidine/deoxyadenosine/deoxyguanosine kinase: DCK (104836765).
* dCMP <=> dCDP. ATP + dCMP <=> ADP + dCDP (R01665, EC 2.7.4.14). Catalysed by UMP-CMP kinase 2, mitochondrial: CMPK2.
* 2'-Deoxy-5-hydroxymethylcytidine-5'-diphosphate => 2'-Deoxy-5-hydroxymethylcytidine-5'-triphosphate. 2'-Deoxy-5-hydroxymethylcytidine-5'-diphosphate + ATP <=> 2'-Deoxy-5-hydroxymethylcytidine-5'-triphosphate + ADP (R00139, EC 2.7.4.6). Catalysed by nucleoside-diphosphate kinase: NME6.
* Deoxycytidine => Deoxyuridine. Deoxycytidine + H2O <=> Deoxyuridine + Ammonia (R02485, EC 3.5.4.5). Catalysed by cytidine deaminase: CDA (104837862).
* Cytidine => CMP. GTP + Cytidine <=> GDP + CMP (R00517, EC 2.7.1.48). Catalysed by uridine kinase: 104830779, UCKL1, UCK1, UCK2.
* Cytidine => CMP. dATP + Cytidine <=> dADP + CMP (R01548). Catalysed by uridine kinase: 104830779, UCKL1, UCK1, UCK2.
* Cytidine => Uridine. Cytidine + H2O <=> Uridine + Ammonia (R01878, EC 3.5.4.5). Catalysed by cytidine deaminase: CDA.
* Cytidine => CMP. dGTP + Cytidine <=> dGDP + CMP (R02091). Catalysed by uridine kinase: 104830779, UCKL1, UCK1, UCK2.
* Cytidine => CMP. dCTP + Cytidine <=> dCDP + CMP (R02371). Catalysed by uridine kinase: 104830779, UCKL1, UCK1, UCK2.
* Cytidine => CMP. dUTP + Cytidine <=> dUDP + CMP (R02372). Catalysed by uridine kinase: 104830779, UCKL1, UCK1, UCK2.
* CTP => CDP. CTP + H2O <=> CDP + Orthophosphate (R00569, EC 3.6.1.5). Catalysed by apyrase: ENTPD3, ENTPD8, 104830015, 104830017, ENTPD1.
* P1,P4-Bis(5'-uridyl) tetraphosphate => UTP. P1,P4-Bis(5'-uridyl) tetraphosphate + H2O <=> UTP + UMP (R00969, EC 3.6.1.17). Catalysed by bis(5'-nucleosidyl)-tetraphosphatase: NUDT2 (104832906).
* Pseudouridine => Pseudouridine 5'-phosphate. ATP + Pseudouridine <=> ADP + Pseudouridine 5'-phosphate (R03315, EC 2.7.1.83). Catalysed by pseudouridylate synthase / pseudouridine kinase: 104830974.

Modules complete in this genome
* Pyrimidine degradation, uracil => beta-alanine, thymine => 3-aminoisobutanoate (M00046)
* Pyrimidine ribonucleotide biosynthesis, UMP => UDP/UTP,CDP/CTP (M00052)
* Deoxyribonucleotide biosynthesis, ADP/GDP/CDP/UDP => dATP/dGTP/dCTP/dUTP (M00053)
* Pyrimidine deoxyribonucleotide biosynthesis, UDP => dTTP (M00938)
